# Amino sugar and nucleotide sugar metabolism - Shigella sp. PAMC 28760
KEGG pathway shq00520
Organism: Shigella sp. PAMC 28760 (Prokaryotes > Bacteria > Enterobacteria > Shigella)
Derived from the reference map by orthology, which does not show that the pathway is active here.
Class: Metabolism > Glycan biosynthesis and metabolism

[UDP-MurNAc biosynthesis, Fru-6P => UDP-MurNAc (module M00995, complete in this genome)]
1) D-Fructose 6-phosphate => D-Glucosamine 6-phosphate. L-Glutamine + D-Fructose 6-phosphate <=> L-Glutamate + D-Glucosamine 6-phosphate (R00768, EC 2.6.1.16). Catalysed by glutamine---fructose-6-phosphate transaminase (isomerizing): A0259_00110.
2) D-Glucosamine 6-phosphate <=> alpha-D-Glucosamine 1-phosphate. alpha-D-Glucosamine 1-phosphate <=> D-Glucosamine 6-phosphate (R02060, EC 5.4.2.10). Catalysed by phosphoglucosamine mutase: glmM (A0259_19630).
3) alpha-D-Glucosamine 1-phosphate => N-Acetyl-alpha-D-glucosamine 1-phosphate. Acetyl-CoA + alpha-D-Glucosamine 1-phosphate <=> CoA + N-Acetyl-alpha-D-glucosamine 1-phosphate (R05332, EC 2.3.1.157). Catalysed by bifunctional UDP-N-acetylglucosamine pyrophosphorylase / glucosamine-1-phosphate N-acetyltransferase: glmU (A0259_00115).
4) N-Acetyl-alpha-D-glucosamine 1-phosphate => UDP-N-acetyl-alpha-D-glucosamine. UTP + N-Acetyl-alpha-D-glucosamine 1-phosphate <=> Diphosphate + UDP-N-acetyl-alpha-D-glucosamine (R00416, EC 2.7.7.23). Catalysed by bifunctional UDP-N-acetylglucosamine pyrophosphorylase / glucosamine-1-phosphate N-acetyltransferase: glmU.
5) UDP-N-acetyl-alpha-D-glucosamine => UDP-N-acetyl-3-(1-carboxyvinyl)-D-glucosamine. Phosphoenolpyruvate + UDP-N-acetyl-alpha-D-glucosamine <=> UDP-N-acetyl-3-(1-carboxyvinyl)-D-glucosamine + Orthophosphate (R00660, EC 2.5.1.7). Catalysed by UDP-N-acetylglucosamine 1-carboxyvinyltransferase: A0259_19695.
6) UDP-N-acetyl-3-(1-carboxyvinyl)-D-glucosamine => UDP-N-acetylmuramate. UDP-N-acetylmuramate + NAD+ <=> UDP-N-acetyl-3-(1-carboxyvinyl)-D-glucosamine + NADH + H+ (R03191, EC 1.3.1.98). Catalysed by UDP-N-acetylmuramate dehydrogenase: murB (A0259_01445). Alternatively: UDP-N-acetylmuramate + NADP+ <=> UDP-N-acetyl-3-(1-carboxyvinyl)-D-glucosamine + NADPH + H+ (R03192, EC 1.3.1.98). Catalysed by UDP-N-acetylmuramate dehydrogenase: murB.

[UDP-Glc biosynthesis, Glc => UDP-Glc (module M00549, complete in this genome)]
1) alpha-D-Glucose => alpha-D-Glucose 6-phosphate. ATP + alpha-D-Glucose <=> ADP + alpha-D-Glucose 6-phosphate (R01786, EC 2.7.1.2). Catalysed by glucokinase: glk (A0259_15695).
2) alpha-D-Glucose 6-phosphate <=> D-Glucose 1-phosphate. D-Glucose 1-phosphate <=> alpha-D-Glucose 6-phosphate (R00959, EC 5.4.2.2). Catalysed by phosphoglucomutase: A0259_07120.
3) D-Glucose 1-phosphate <=> UDP-glucose. UTP + D-Glucose 1-phosphate <=> Diphosphate + UDP-glucose (R00289, EC 2.7.7.9). Catalysed by UTP--glucose-1-phosphate uridylyltransferase: A0259_10265, A0259_14045.

[GDP-Man biosynthesis, Fru-6P => GDP-Man (module M01000, complete in this genome)]
1) D-Fructose 6-phosphate <=> D-Mannose 6-phosphate. D-Mannose 6-phosphate <=> D-Fructose 6-phosphate (R00772, EC 5.3.1.8). Catalysed by mannose-6-phosphate isomerase: A0259_12090.
2) D-Mannose 6-phosphate <=> D-Mannose 1-phosphate (R01818, EC 5.4.2.8). Catalysed by phosphomannomutase: A0259_13970, A0259_14075.
3) D-Mannose 1-phosphate <=> GDP-mannose. GTP + D-Mannose 1-phosphate <=> Diphosphate + GDP-mannose (R00885, EC 2.7.7.13). Catalysed by mannose-1-phosphate guanylyltransferase: A0259_13975, cpsB (A0259_14080).

[Further reactions]
  1,6-Anhydro-N-acetyl-beta-muramate => N-Acetylmuramic acid 6-phosphate. ATP + 1,6-Anhydro-N-acetyl-beta-muramate + H2O <=> ADP + N-Acetylmuramic acid 6-phosphate (R12755, EC 2.7.1.170). Catalysed by anhydro-N-acetylmuramic acid kinase: anmK (A0259_12235).
  UDP-glucose => UDP-glucuronate. UDP-glucose + H2O + 2 NAD+ <=> UDP-glucuronate + 2 NADH + 2 H+ (R00286, EC 1.1.1.22). Catalysed by UDPglucose 6-dehydrogenase: A0259_13960.
  D-Glucosamine 6-phosphate => D-Fructose 6-phosphate. D-Glucosamine 6-phosphate + H2O <=> D-Fructose 6-phosphate + Ammonia (R00765, EC 3.5.99.6). Catalysed by glucosamine-6-phosphate deaminase: nagB (A0259_07060).
  UDP-N-acetyl-alpha-D-glucosamine <=> UDP-N-acetyl-D-mannosamine (R00420, EC 5.1.3.14). Catalysed by UDP-N-acetylglucosamine 2-epimerase (non-hydrolysing): A0259_00385.
  Chitin => N-Acetyl-D-glucosamine. Chitin + H2O <=> N-Acetyl-D-glucosamine + Chitin (R01206, EC 3.2.1.14). Catalysed by bifunctional chitinase/lysozyme: A0259_20430.
  N-Acetyl-D-mannosamine => N-Acetyl-D-mannosamine 6-phosphate. ATP + N-Acetyl-D-mannosamine <=> ADP + N-Acetyl-D-mannosamine 6-phosphate (R02705, EC 2.7.1.60). Catalysed by N-acylmannosamine kinase: A0259_19835.
  N-Acetyl-D-mannosamine 6-phosphate <=> N-Acetyl-D-glucosamine 6-phosphate. N-Acetyl-D-glucosamine 6-phosphate <=> N-Acetyl-D-mannosamine 6-phosphate (R02087, EC 5.1.3.9). Catalysed by N-acylglucosamine-6-phosphate 2-epimerase: A0259_19840.
  N-Acetyl-D-glucosamine 6-phosphate => D-Glucosamine 6-phosphate. N-Acetyl-D-glucosamine 6-phosphate + H2O <=> D-Glucosamine 6-phosphate + Acetate (R02059, EC 3.5.1.25). Catalysed by N-acetylglucosamine-6-phosphate deacetylase: nagA (A0259_07055).
  N-Acetyl-D-glucosamine => N-Acetyl-D-glucosamine 6-phosphate. Protein N(pi)-phospho-L-histidine + N-Acetyl-D-glucosamine <=> Protein histidine + N-Acetyl-D-glucosamine 6-phosphate (R05199, EC 2.7.1.193). Catalysed by sugar PTS system EIIA component: A0259_15825; N-acetylglucosamine PTS system EIICBA or EIICB component: A0259_07065.
  Chitin => Chitobiose. Chitin + H2O <=> Chitobiose + Chitin (R02334, EC 3.2.1.14). Catalysed by bifunctional chitinase/lysozyme: A0259_20430.
  Chitobiose => N-Acetyl-D-glucosamine. Chitobiose + H2O <=> 2 N-Acetyl-D-glucosamine (R00022, EC 3.2.1.52). Catalysed by beta-N-acetylhexosaminidase: A0259_09675.
  N-Acetylmuramic acid 6-phosphate <=> N-Acetyl-D-glucosamine 6-phosphate. (R)-Lactate + N-Acetyl-D-glucosamine 6-phosphate <=> N-Acetylmuramic acid 6-phosphate + H2O (R08555, EC 4.2.1.126). Catalysed by N-acetylmuramic acid 6-phosphate etherase: A0259_15880.
  N-Acetylmuramate => N-Acetylmuramic acid 6-phosphate. N-Acetylmuramate + Protein N(pi)-phospho-L-histidine <=> N-Acetylmuramic acid 6-phosphate + Protein histidine (R08559, EC 2.7.1.192). Catalysed by sugar PTS system EIIA component: A0259_15825; N-acetylmuramic acid PTS system EIICB component: murP (A0259_15885).
  alpha-D-Glucose 6-phosphate <=> beta-D-Fructose 6-phosphate (R02740, EC 5.3.1.9). Catalysed by glucose-6-phosphate isomerase: pgi (A0259_01715).
  alpha-D-Glucose 6-phosphate <=> D-Fructose 6-phosphate (R13199, EC 5.3.1.9). Catalysed by glucose-6-phosphate isomerase: pgi.
  D-Glucose 1-phosphate <=> ADP-glucose. ATP + D-Glucose 1-phosphate <=> Diphosphate + ADP-glucose (R00948, EC 2.7.7.27). Catalysed by glucose-1-phosphate adenylyltransferase: glgC (A0259_20915).
  D-Mannose => D-Mannose 6-phosphate. Protein N(pi)-phospho-L-histidine + D-Mannose <=> Protein histidine + D-Mannose 6-phosphate (R02630, EC 2.7.1.191). Catalysed by mannose PTS system EIIAB component: A0259_13180; mannose PTS system EIIC component: A0259_13185; mannose PTS system EIID component: A0259_13190.
  GDP-L-fucose <=> GDP-4-dehydro-6-deoxy-D-mannose. GDP-L-fucose + NADP+ <=> GDP-4-dehydro-6-deoxy-D-mannose + NADPH + H+ (R05692, EC 1.1.1.271). Catalysed by GDP-L-fucose synthase: A0259_14095.
  D-Fructose => D-Fructose 6-phosphate. ATP + D-Fructose <=> ADP + D-Fructose 6-phosphate (R00760, EC 2.7.1.4). Catalysed by fructokinase: A0259_05615.
  D-Glucose => alpha-D-Glucose 6-phosphate. Protein N(pi)-phospho-L-histidine + D-Glucose <=> Protein histidine + alpha-D-Glucose 6-phosphate (R02738, EC 2.7.1.199). Catalysed by sugar PTS system EIIA component: A0259_15825; glucose PTS system EIICB or EIICBA component: A0259_09645; maltose/glucose PTS system EIICB component: A0259_12130.

[Other genes on the map]
  A0259_19850: N-acetylneuraminate lyase [K01639; EC 4.1.3.3]
  wecC (A0259_00390): UDP-N-acetyl-D-mannosamine dehydrogenase [K02472; EC 1.1.1.336]
  A0259_15095: bifunctional UDP-glucuronic acid oxidase/UDP-4-amino-4-deoxy-L-arabinose formyltransferase [K10011; EC 2.1.2.13, 1.1.1.305]
  A0259_15085: UDP-4-amino-4-deoxy-L-arabinose--oxoglutarate aminotransferase [K07806; EC 2.6.1.87]
  A0259_15090: undecaprenyl-phosphate 4-deoxy-4-formamido-L-arabinose transferase [K10012; EC 2.4.2.53]
  A0259_15100: 4-deoxy-4-formamido-L-arabinose-phosphoundecaprenol deformylase [K13014; EC 3.5.1.-]
  A0259_14100: GDP-mannose 4,6-dehydratase [K01711; EC 4.2.1.47]

[Modules complete in this genome]
  UDP-Glc biosynthesis, Glc => UDP-Glc (M00549)
  UDP-GlcNAc biosynthesis, prokaryotes, Fru-6P => UDP-GlcNAc (M00909)
  UDP-MurNAc biosynthesis, Fru-6P => UDP-MurNAc (M00995)
  GDP-Man biosynthesis, Fru-6P => GDP-Man (M01000)
